Biotin metabolism - Pararhodospirillum photometricum
KEGG pathway rpm00780
Organism: Pararhodospirillum photometricum (Prokaryotes > Bacteria > Alphaproteobacteria > Pararhodospirillum)
Genes are placed on KEGG's reference pathway by orthology. The organism may not use every step.
Only part of this genome's gene assignments is listed here.
Class: Metabolism > Metabolism of cofactors and vitamins

Biotin (vitamin H or vitamin B7) is the essential cofactor of biotin-dependent carboxylases, such as pyruvate carboxylase and acetyl-CoA carboxylase. Mammals cannot synthesize biotin, while in bacteria, fungi, and plants it is synthesized from pimelate thioester through different pathways. In E. coli and many organisms, pimelate thioester is derived from malonyl-ACP. The pathway starts with the methylation to malonyl-ACP methyl ester, followed by the fatty acid chain elongation cycle to form pimeloyl-ACP methyl ester, which is then demethylated to form pimeloyl-ACP. Pimeloyl-ACP is converted to biotin through the final four steps in the biotin bicyclic ring assembly, which are conserved among biotin-producing organisms. In B. subtilis, biotin is derived from pimeloyl-ACP formed by oxidative cleavage of long-chain acyl-ACPs. Some bacteria synthesize biotin from pimeloyl-CoA derived from pimelate. Biotin is covalently attached to biotin-dependent carboxylase by biotin protein ligase, also known as holocarboxylase synthase in mammals, to form an active holocarboxylase. After degradation of the biotinylated carboxylase into biocytin, it is further degraded by biotinidase to release free biotin, which is recycled in holocarboxylase synthesis. Biotin is catabolized by beta-oxidation of the valeric acid side chain or oxidation of sulfur in the heterocyclic ring.

Biotin biosynthesis, pimeloyl-ACP/CoA => biotin (module M00123, complete in this genome)
1) Pimeloyl-[acyl-carrier protein] => 8-Amino-7-oxononanoate. Pimeloyl-[acyl-carrier protein] + L-Alanine <=> 8-Amino-7-oxononanoate + Acyl-carrier protein + CO2 (R10124, EC 2.3.1.47). Catalysed by 8-amino-7-oxononanoate synthase: RSPPHO_01349.
2) New starting compound: Pimeloyl-CoA => 8-Amino-7-oxononanoate. Pimeloyl-CoA + L-Alanine <=> 8-Amino-7-oxononanoate + CoA + CO2 (R03210, EC 2.3.1.47). Catalysed by 8-amino-7-oxononanoate synthase: RSPPHO_01349.
3) 8-Amino-7-oxononanoate => 7,8-Diaminononanoate. S-Adenosyl-L-methionine + 8-Amino-7-oxononanoate <=> S-Adenosyl-4-methylthio-2-oxobutanoate + 7,8-Diaminononanoate (R03231, EC 2.6.1.62). Catalysed by adenosylmethionine---8-amino-7-oxononanoate aminotransferase: RSPPHO_01351.
4) 7,8-Diaminononanoate => Dethiobiotin. ATP + 7,8-Diaminononanoate + CO2 <=> ADP + Orthophosphate + Dethiobiotin (R03182, EC 6.3.3.3). Catalysed by dethiobiotin synthetase: bioD (RSPPHO_01350).
5) Dethiobiotin => Biotin. Dethiobiotin + Sulfur donor + 2 S-Adenosyl-L-methionine + 2 e- + 2 H+ <=> Biotin + 2 L-Methionine + 2 5'-Deoxyadenosine (R01078, EC 2.8.1.6). Catalysed by biotin synthase: hydEF (RSPPHO_00586), bioB3 (RSPPHO_01192).

Pimeloyl-ACP biosynthesis, BioC-BioH pathway, malonyl-ACP => pimeloyl-ACP (module M00572, partly present)
1) Malonyl-[acyl-carrier protein] => Malonyl-[acp] methyl ester. Reaction R09543.
2) Malonyl-[acp] methyl ester => 3-Ketoglutaryl-[acp] methyl ester. Malonyl-[acp] methyl ester + Malonyl-[acyl-carrier protein] <=> 3-Ketoglutaryl-[acp] methyl ester + CO2 + Acyl-carrier protein (R10115, EC 2.3.1.179). Catalysed by 3-oxoacyl-[acyl-carrier-protein] synthase II: RSPPHO_01110, RSPPHO_01366.
3) 3-Ketoglutaryl-[acp] methyl ester => 3-Hydroxyglutaryl-[acp] methyl ester. 3-Ketoglutaryl-[acp] methyl ester + NADPH + H+ <=> 3-Hydroxyglutaryl-[acp] methyl ester + NADP+ (R10116, EC 1.1.1.100). Catalysed by 3-oxoacyl-[acyl-carrier protein] reductase: RSPPHO_01368.
4) 3-Hydroxyglutaryl-[acp] methyl ester => Enoylglutaryl-[acp] methyl ester. 3-Hydroxyglutaryl-[acp] methyl ester <=> Enoylglutaryl-[acp] methyl ester + H2O (R10117, EC 4.2.1.59). Catalysed by 3-hydroxyacyl-[acyl-carrier-protein] dehydratase: fabZ (RSPPHO_00155).
5) Enoylglutaryl-[acp] methyl ester => Glutaryl-[acp] methyl ester. Enoylglutaryl-[acp] methyl ester + NADPH + H+ <=> Glutaryl-[acp] methyl ester + NADP+ (R10118, EC 1.3.1.10). Catalysed by enoyl-[acyl-carrier protein] reductase I: RSPPHO_00054.
6) Glutaryl-[acp] methyl ester => 3-Ketopimeloyl-[acp] methyl ester. Glutaryl-[acp] methyl ester + Malonyl-[acyl-carrier protein] <=> 3-Ketopimeloyl-[acp] methyl ester + CO2 + Acyl-carrier protein (R10119, EC 2.3.1.179). Catalysed by 3-oxoacyl-[acyl-carrier-protein] synthase II: RSPPHO_01110, RSPPHO_01366.
7) 3-Ketopimeloyl-[acp] methyl ester => 3-Hydroxypimeloyl-[acp] methyl ester. 3-Ketopimeloyl-[acp] methyl ester + NADPH + H+ <=> 3-Hydroxypimeloyl-[acp] methyl ester + NADP+ (R10120, EC 1.1.1.100). Catalysed by 3-oxoacyl-[acyl-carrier protein] reductase: RSPPHO_01368.
8) 3-Hydroxypimeloyl-[acp] methyl ester => Enoylpimeloyl-[acp] methyl ester. 3-Hydroxypimeloyl-[acp] methyl ester <=> Enoylpimeloyl-[acp] methyl ester + H2O (R10121, EC 4.2.1.59). Catalysed by 3-hydroxyacyl-[acyl-carrier-protein] dehydratase: fabZ.
9) Enoylpimeloyl-[acp] methyl ester => Pimeloyl-[acyl-carrier protein] methyl ester. Enoylpimeloyl-[acp] methyl ester + NADPH + H+ <=> Pimeloyl-[acyl-carrier protein] methyl ester + NADP+ (R10122, EC 1.3.1.10). Catalysed by enoyl-[acyl-carrier protein] reductase I: RSPPHO_00054.
10) Pimeloyl-[acyl-carrier protein] methyl ester => Pimeloyl-[acyl-carrier protein]. Reaction R09725.

Further reactions
- 8-Amino-7-(carboxyamino)nonanoate => Dethiobiotin. 8-Amino-7-(carboxyamino)nonanoate + ATP <=> Dethiobiotin + ADP + Orthophosphate (R12934, EC 6.3.3.3). Catalysed by dethiobiotin synthetase: bioD.
- Biotin => Biotinyl-5'-AMP. ATP + Biotin <=> Diphosphate + Biotinyl-5'-AMP (R01074, EC 6.3.4.15). Catalysed by BirA family transcriptional regulator, biotin operon repressor / biotin---[acetyl-CoA-carboxylase] ligase: RSPPHO_02708.
- Biotinyl-5'-AMP => Holo-[carboxylase]. Biotinyl-5'-AMP + Apo-[carboxylase] <=> AMP + Holo-[carboxylase] (R05145, EC 6.3.4.15). Catalysed by BirA family transcriptional regulator, biotin operon repressor / biotin---[acetyl-CoA-carboxylase] ligase: RSPPHO_02708.

Modules complete in this genome
- Biotin biosynthesis, pimeloyl-ACP/CoA => biotin (M00123)
